Transport, Inner Membrane in Bathymodiolus platifrons methanotrophic gill symbiont HPD1508 B01 01
Subsystem of EMBL GEMs Bathymodiolus platifrons methanotrophic gill symbiont HPD1508 B01 01, a genome-scale metabolic model of Bathymodiolus platifrons methanotrophic gill symbiont HPD1508 B01 01. It holds 76 reactions and 18 genes.
The model file names no subsystems; reactions are grouped by the subsystem or pathway that their identifiers have in BiGG, VMH, KEGG or MetaCyc, so a group may be only a fragment of its pathway.

1. 1,2 diacylglycerol transport via flipping (periplasm to cytoplasm, n-C14:0)
   1,2-Diacyl-sn-glycerol (ditetradecanoyl, n-C14:0) [periplasm] -> 1,2-Diacyl-sn-glycerol (ditetradecanoyl, n-C14:0) [cytosol]

2. 1,2 diacylglycerol transport via flipping (periplasm to cytoplasm, n-C16:0)
   1,2-Diacyl-sn-glycerol (dihexadecanoyl, n-C16:0) [periplasm] -> 1,2-Diacyl-sn-glycerol (dihexadecanoyl, n-C16:0) [cytosol]

3. 1,2 diacylglycerol transport via flipping (periplasm to cytoplasm, n-C16:1)
   1,2-Diacyl-sn-glycerol (dihexadec-9-enoyl, n-C16:1) [periplasm] -> 1,2-Diacyl-sn-glycerol (dihexadec-9-enoyl, n-C16:1) [cytosol]

4. 2-Acyl-sn-glycero-3-phosphoethanolamine (n-C12:0) transporter via facilitated diffusion (periplasm)
   2-Acyl-sn-glycero-3-phosphoethanolamine (n-C12:0) [periplasm] -> 2-Acyl-sn-glycero-3-phosphoethanolamine (n-C12:0) [cytosol]

5. 2-Acyl-sn-glycero-3-phosphoethanolamine (n-C14:0) transporter via facilitated diffusion (periplasm)
   2-Acyl-sn-glycero-3-phosphoethanolamine (n-C14:0) [periplasm] -> 2-Acyl-sn-glycero-3-phosphoethanolamine (n-C14:0) [cytosol]

6. 2-Acyl-sn-glycero-3-phosphoethanolamine (n-C14:1) transporter via facilitated diffusion (periplasm)
   2-Acyl-sn-glycero-3-phosphoethanolamine (n-C14:1) [periplasm] -> 2-Acyl-sn-glycero-3-phosphoethanolamine (n-C14:1) [cytosol]

7. 2-Acyl-sn-glycero-3-phosphoethanolamine (n-C16:1) transporter via facilitated diffusion (periplasm)
   2-Acyl-sn-glycero-3-phosphoethanolamine (n-C16:1) [periplasm] -> 2-Acyl-sn-glycero-3-phosphoethanolamine (n-C16:1) [cytosol]

8. 2-Acyl-sn-glycero-3-phosphoethanolamine (n-C18:1) transporter via facilitated diffusion (periplasm)
   2-Acyl-sn-glycero-3-phosphoethanolamine (n-C18:1) [periplasm] -> 2-Acyl-sn-glycero-3-phosphoethanolamine (n-C18:1) [cytosol]

9. 2-Acyl-sn-glycero-3-phosphoglycerol (n-C12:0) transporter via facilitated diffusion (periplasm)
   2-Acyl-sn-glycero-3-phosphoglycerol (n-C12:0) [periplasm] -> 2-Acyl-sn-glycero-3-phosphoglycerol (n-C12:0) [cytosol]

10. 2-Acyl-sn-glycero-3-phosphoglycerol (n-C14:0) transporter via facilitated diffusion (periplasm)
   2-Acyl-sn-glycero-3-phosphoglycerol (n-C14:0) [periplasm] -> 2-Acyl-sn-glycero-3-phosphoglycerol (n-C14:0) [cytosol]

11. 2-Acyl-sn-glycero-3-phosphoglycerol (n-C14:1) transporter via facilitated diffusion (periplasm)
   2-Acyl-sn-glycero-3-phosphoglycerol (n-C14:1) [periplasm] -> 2-Acyl-sn-glycero-3-phosphoglycerol (n-C14:1) [cytosol]

12. 2-Acyl-sn-glycero-3-phosphoglycerol (n-C16:0) transporter via facilitated diffusion (periplasm)
   2-Acyl-sn-glycero-3-phosphoglycerol (n-C16:0) [periplasm] -> 2-Acyl-sn-glycero-3-phosphoglycerol (n-C16:0) [cytosol]

13. 2-Acyl-sn-glycero-3-phosphoglycerol (n-C16:1) transporter via facilitated diffusion (periplasm)
   2-Acyl-sn-glycero-3-phosphoglycerol (n-C16:1) [periplasm] -> 2-Acyl-sn-glycero-3-phosphoglycerol (n-C16:1) [cytosol]

14. 2-Acyl-sn-glycero-3-phosphoglycerol (n-C18:0) transporter via facilitated diffusion (periplasm)
   2-Acyl-sn-glycero-3-phosphoglycerol (n-C18:0) [periplasm] -> 2-Acyl-sn-glycero-3-phosphoglycerol (n-C18:0) [cytosol]

15. 2-Acyl-sn-glycero-3-phosphoglycerol (n-C18:1) transporter via facilitated diffusion (periplasm)
   2-Acyl-sn-glycero-3-phosphoglycerol (n-C18:1) [periplasm] -> 2-Acyl-sn-glycero-3-phosphoglycerol (n-C18:1) [cytosol]

16. L-aspartate transport in via proton symport (periplasm)
   L-Aspartate [periplasm] + H+ [periplasm] -> L-Aspartate [cytosol] + H+ [cytosol]
   Genes: WP_087870116.1

17. Cadmium (Cd+2) transport out via proton antiport (periplasm)
   Cadmium [cytosol] + H+ [periplasm] + Potassium [periplasm] -> H+ [cytosol] + Potassium [cytosol] + Cadmium [periplasm]
   Genes: (WP_087868501.1 and WP_087869780.1 and WP_087870808.1 and WP_087870809.1) or (WP_087868501.1 and WP_087869894.1 and WP_087869900.1 and WP_087869901.1)

18. CO2 transporter via diffusion (periplasm)
   CO2 [periplasm] <-> CO2 [cytosol]
   Genes: none (spontaneous)

19. Cobalt transport out via proton antiporter (periplasm)
   Co2+ [cytosol] + H+ [periplasm] + Potassium [periplasm] -> H+ [cytosol] + Potassium [cytosol] + Co2+ [periplasm]
   Genes: (WP_087868501.1 and WP_087869780.1 and WP_087870808.1 and WP_087870809.1) or (WP_087868501.1 and WP_087869894.1 and WP_087869900.1 and WP_087869901.1)

20. L-cysteine export via facilitated transport
   L-Cysteine [cytosol] -> L-Cysteine [periplasm]
   Genes: WP_087868739.1

21. D-alanine transport in via proton symport (periplasm)
   D-Alanine [periplasm] + H+ [periplasm] -> D-Alanine [cytosol] + H+ [cytosol]

22. Iron (III) transport via ABC system (GTP) (periplasm)
   GTP [cytosol] + H2O [cytosol] + Fe3+ [periplasm] -> Fe3+ [cytosol] + GDP [cytosol] + H+ [cytosol] + Phosphate [cytosol]
   Genes: WP_087868197.1

23. Enterochelin transport (secretion)
   Enterochelin [cytosol] + H+ [periplasm] -> H+ [cytosol] + Enterochelin [periplasm]

24. Formate transport via proton symport (uptake only, periplasm)
   Formate [periplasm] + H+ [periplasm] -> Formate [cytosol] + H+ [cytosol]

25. D-glucuronate transport via proton symport, reversible (periplasm)
   D-Glucuronate [periplasm] + H+ [periplasm] <-> D-Glucuronate [cytosol] + H+ [cytosol]

26. L-glutamate transport via proton symport, reversible (periplasm)
   L-Glutamate [periplasm] + H+ [periplasm] <-> L-Glutamate [cytosol] + H+ [cytosol]
   Genes: WP_087870116.1

27. Sn-Glycerol 2-phosphate transport via ABC system (periplasm)
   ATP [cytosol] + H2O [cytosol] + Glycerol 2-phosphate [periplasm] -> ADP [cytosol] + Glycerol 2-phosphate [cytosol] + H+ [cytosol] + Phosphate [cytosol]

28. Glycerol-3-phosphate : phosphate antiporter (periplasm)
   Phosphate [cytosol] + Glycerol 3-phosphate [periplasm] -> Glycerol 3-phosphate [cytosol] + Phosphate [periplasm]

29. Glycerol transport via channel (periplasm)
   Glycerol [cytosol] <-> Glycerol [periplasm]
   Genes: none (spontaneous)

30. Bicarbonate transport (Na/HCO3 cotransport periplasme)
   Sodium [periplasm] + Bicarbonate [periplasm] -> Bicarbonate [cytosol] + Sodium [cytosol]
   Genes: WP_087869538.1

31. H2O transport via diffusion (periplasm)
   H2O [periplasm] <-> H2O [cytosol]
   Genes: WP_087871287.1 (can also be spontaneous)

32. H2s transport (periplasm)
   Hydrogen sulfide [cytosol] -> Hydrogen sulfide [periplasm]
   Genes: none (spontaneous)

33. Hexanoate transport via proton symport, reversible (periplasm)
   H+ [periplasm] + Hexanoate (n-C6:0) [periplasm] <-> H+ [cytosol] + Hexanoate (n-C6:0) [cytosol]

34. Methanol reversible transport via diffusion (periplasm)
   Methanol [periplasm] <-> Methanol [cytosol]
   Genes: none (spontaneous)

35. Nitrogen exchange, diffusion (periplasm)
   Nitrogen [periplasm] <-> Nitrogen [cytosol]

36. Nickel transport out via antiport (periplasm)
   Nickel [cytosol] + H+ [periplasm] + Potassium [periplasm] -> H+ [cytosol] + Potassium [cytosol] + Nickel [periplasm]
   Genes: (WP_087868501.1 and WP_087869780.1 and WP_087870808.1 and WP_087870809.1) or (WP_087868501.1 and WP_087869894.1 and WP_087869900.1 and WP_087869901.1)

37. Nitrate transport in via proton symport (periplasm)
   H+ [periplasm] + Nitrate [periplasm] -> H+ [cytosol] + Nitrate [cytosol]
   Genes: WP_087868985.1

38. Phosphatidate transport via ABC system (n-C12:0, periplasm)
   ATP [cytosol] + H2O [cytosol] + 1,2-didodecanoyl-sn-glycerol 3-phosphate [cytosol] -> ADP [cytosol] + H+ [cytosol] + Phosphate [cytosol] + 1,2-didodecanoyl-sn-glycerol 3-phosphate [periplasm]
   Genes: WP_087869149.1

39. Phosphatidate transport via ABC system (n-C14:0, periplasm)
   ATP [cytosol] + H2O [cytosol] + 1,2-ditetradecanoyl-sn-glycerol 3-phosphate [cytosol] -> ADP [cytosol] + H+ [cytosol] + Phosphate [cytosol] + 1,2-ditetradecanoyl-sn-glycerol 3-phosphate [periplasm]
   Genes: WP_087869149.1

40. Phosphatidate transport via ABC system (n-C14:1, periplasm)
   ATP [cytosol] + H2O [cytosol] + 1,2-ditetradec-7-enoyl-sn-glycerol 3-phosphate [cytosol] -> ADP [cytosol] + H+ [cytosol] + Phosphate [cytosol] + 1,2-ditetradec-7-enoyl-sn-glycerol 3-phosphate [periplasm]
   Genes: WP_087869149.1

41. Phosphatidate transport via ABC system (n-C16:0, periplasm)
   ATP [cytosol] + H2O [cytosol] + 1,2-dihexadecanoyl-sn-glycerol 3-phosphate [cytosol] -> ADP [cytosol] + H+ [cytosol] + Phosphate [cytosol] + 1,2-dihexadecanoyl-sn-glycerol 3-phosphate [periplasm]
   Genes: WP_087869149.1

42. Phosphatidate transport via ABC system (n-C16:1, periplasm)
   ATP [cytosol] + H2O [cytosol] + 1,2-dihexadec-9-enoyl-sn-glycerol 3-phosphate [cytosol] -> ADP [cytosol] + H+ [cytosol] + Phosphate [cytosol] + 1,2-dihexadec-9-enoyl-sn-glycerol 3-phosphate [periplasm]
   Genes: WP_087869149.1

43. Phosphatidate transport via ABC system (n-C18:0, periplasm)
   ATP [cytosol] + H2O [cytosol] + 1,2-dioctadecanoyl-sn-glycerol 3-phosphate [cytosol] -> ADP [cytosol] + H+ [cytosol] + Phosphate [cytosol] + 1,2-dioctadecanoyl-sn-glycerol 3-phosphate [periplasm]
   Genes: WP_087869149.1

44. Phosphatidate transport via ABC system (n-C18:1, periplasm)
   ATP [cytosol] + H2O [cytosol] + 1,2-dioctadec-11-enoyl-sn-glycerol 3-phosphate [cytosol] -> ADP [cytosol] + H+ [cytosol] + Phosphate [cytosol] + 1,2-dioctadec-11-enoyl-sn-glycerol 3-phosphate [periplasm]
   Genes: WP_087869149.1

45. Phosphatidylethanolamine transport via ABC system (n-C12:0, periplasm)
   ATP [cytosol] + H2O [cytosol] + Phosphatidylethanolamine (didodecanoyl, n-C12:0) [cytosol] -> ADP [cytosol] + H+ [cytosol] + Phosphate [cytosol] + Phosphatidylethanolamine (didodecanoyl, n-C12:0) [periplasm]
   Genes: WP_087869149.1 or WP_087869362.1

46. Phosphatidylethanolamine transport via ABC system (n-C14:0, periplasm)
   ATP [cytosol] + H2O [cytosol] + Phosphatidylethanolamine (ditetradecanoyl, n-C14:0) [cytosol] -> ADP [cytosol] + H+ [cytosol] + Phosphate [cytosol] + Phosphatidylethanolamine (ditetradecanoyl, n-C14:0) [periplasm]
   Genes: WP_087869149.1

47. Phosphatidylethanolamine transport via ABC system (n-C14:1, periplasm)
   ATP [cytosol] + H2O [cytosol] + Phosphatidylethanolamine (ditetradec-7-enoyl, n-C14:1) [cytosol] -> ADP [cytosol] + H+ [cytosol] + Phosphate [cytosol] + Phosphatidylethanolamine (ditetradec-7-enoyl, n-C14:1) [periplasm]
   Genes: WP_087869149.1

48. Phosphatidylethanolamine transport via ABC system (n-C16:0, periplasm)
   ATP [cytosol] + H2O [cytosol] + Phosphatidylethanolamine (dihexadecanoyl, n-C16:0) [cytosol] -> ADP [cytosol] + H+ [cytosol] + Phosphate [cytosol] + Phosphatidylethanolamine (dihexadecanoyl, n-C16:0) [periplasm]
   Genes: WP_087869149.1 or WP_087869362.1

49. Phosphatidylethanolamine transport via ABC system (n-C16:1, periplasm)
   ATP [cytosol] + H2O [cytosol] + Phosphatidylethanolamine (dihexadec-9enoyl, n-C16:1) [cytosol] -> ADP [cytosol] + H+ [cytosol] + Phosphate [cytosol] + Phosphatidylethanolamine (dihexadec-9enoyl, n-C16:1) [periplasm]
   Genes: WP_087869149.1 or WP_087869362.1

50. Phosphatidylethanolamine transport via ABC system (n-C18:0, periplasm)
   ATP [cytosol] + H2O [cytosol] + Phosphatidylethanolamine (dioctadecanoyl, n-C18:0) [cytosol] -> ADP [cytosol] + H+ [cytosol] + Phosphate [cytosol] + Phosphatidylethanolamine (dioctadecanoyl, n-C18:0) [periplasm]
   Genes: WP_087869149.1 or WP_087869362.1

51. Phosphatidylethanolamine transport via ABC system (n-C18:1, periplasm)
   ATP [cytosol] + H2O [cytosol] + Phosphatidylethanolamine (dioctadec-11-enoyl, n-C18:1) [cytosol] -> ADP [cytosol] + H+ [cytosol] + Phosphate [cytosol] + Phosphatidylethanolamine (dioctadec-11-enoyl, n-C18:1) [periplasm]
   Genes: WP_087869149.1 or WP_087869362.1

52. Phosphatidylglycerol transport via ABC system (n-C12:0, periplasm)
   ATP [cytosol] + H2O [cytosol] + Phosphatidylglycerol (didodecanoyl, n-C12:0) [cytosol] -> ADP [cytosol] + H+ [cytosol] + Phosphate [cytosol] + Phosphatidylglycerol (didodecanoyl, n-C12:0) [periplasm]
   Genes: WP_087869149.1

53. Phosphatidylglycerol transport via ABC system (n-C14:0, periplasm)
   ATP [cytosol] + H2O [cytosol] + Phosphatidylglycerol (ditetradecanoyl, n-C14:0) [cytosol] -> ADP [cytosol] + H+ [cytosol] + Phosphate [cytosol] + Phosphatidylglycerol (ditetradecanoyl, n-C14:0) [periplasm]
   Genes: WP_087869149.1

54. Phosphatidylglycerol transport via ABC system (n-C14:1, periplasm)
   ATP [cytosol] + H2O [cytosol] + Phosphatidylglycerol (ditetradec-7-enoyl, n-C14:1) [cytosol] -> ADP [cytosol] + H+ [cytosol] + Phosphate [cytosol] + Phosphatidylglycerol (ditetradec-7-enoyl, n-C14:1) [periplasm]
   Genes: WP_087869149.1

55. Phosphatidylglycerol transport via ABC system (n-C16:0, periplasm)
   ATP [cytosol] + H2O [cytosol] + Phosphatidylglycerol (dihexadecanoyl, n-C16:0) [cytosol] -> ADP [cytosol] + H+ [cytosol] + Phosphate [cytosol] + Phosphatidylglycerol (dihexadecanoyl, n-C16:0) [periplasm]
   Genes: WP_087869149.1

56. Phosphatidylglycerol transport via ABC system (n-C16:1, periplasm)
   ATP [cytosol] + H2O [cytosol] + Phosphatidylglycerol (dihexadec-9-enoyl, n-C16:1) [cytosol] -> ADP [cytosol] + H+ [cytosol] + Phosphate [cytosol] + Phosphatidylglycerol (dihexadec-9-enoyl, n-C16:1) [periplasm]
   Genes: WP_087869149.1

57. Phosphatidylglycerol transport via ABC system (n-C18:0, periplasm)
   ATP [cytosol] + H2O [cytosol] + Phosphatidylglycerol (dioctadecanoyl, n-C18:0) [cytosol] -> ADP [cytosol] + H+ [cytosol] + Phosphate [cytosol] + Phosphatidylglycerol (dioctadecanoyl, n-C18:0) [periplasm]
   Genes: WP_087869149.1

58. Phosphatidylglycerol transport via ABC system (n-C18:1, periplasm)
   ATP [cytosol] + H2O [cytosol] + Phosphatidylglycerol (dioctadec-11-enoyl, n-C18:1) [cytosol] -> ADP [cytosol] + H+ [cytosol] + Phosphate [cytosol] + Phosphatidylglycerol (dioctadec-11-enoyl, n-C18:1) [periplasm]
   Genes: WP_087869149.1

59. Phosphatidylglycerophosphate transport via ABC system (n-C12:0, periplasm)
   ATP [cytosol] + H2O [cytosol] + Phosphatidylglycerophosphate (didodecanoyl, n-C12:0) [cytosol] -> ADP [cytosol] + H+ [cytosol] + Phosphate [cytosol] + Phosphatidylglycerophosphate (didodecanoyl, n-C12:0) [periplasm]
   Genes: WP_087869149.1 or WP_087869362.1

60. Phosphatidylglycerophosphate transport via ABC system (n-C14:0, periplasm)
   ATP [cytosol] + H2O [cytosol] + Phosphatidylglycerophosphate (ditetradecanoyl, n-C14:0) [cytosol] -> ADP [cytosol] + H+ [cytosol] + Phosphate [cytosol] + Phosphatidylglycerophosphate (ditetradecanoyl, n-C14:0) [periplasm]
   Genes: WP_087869149.1

61. Phosphatidylglycerophosphate transport via ABC system (n-C14:1, periplasm)
   ATP [cytosol] + H2O [cytosol] + Phosphatidylglycerophosphate (ditetradec-7-enoyl, n-C14:1) [cytosol] -> ADP [cytosol] + H+ [cytosol] + Phosphate [cytosol] + Phosphatidylglycerophosphate (ditetradec-7-enoyl, n-C14:1) [periplasm]
   Genes: WP_087869149.1

62. Phosphatidylglycerophosphate transport via ABC system (n-C16:0, periplasm)
   ATP [cytosol] + H2O [cytosol] + Phosphatidylglycerophosphate (dihexadecanoyl, n-C16:0) [cytosol] -> ADP [cytosol] + H+ [cytosol] + Phosphate [cytosol] + Phosphatidylglycerophosphate (dihexadecanoyl, n-C16:0) [periplasm]
   Genes: WP_087869149.1 or WP_087869362.1

63. Phosphatidylglycerophosphate transport via ABC system (n-C16:1, periplasm)
   ATP [cytosol] + H2O [cytosol] + Phosphatidylglycerophosphate (dihexadec-9-enoyl, n-C16:1) [cytosol] -> ADP [cytosol] + H+ [cytosol] + Phosphate [cytosol] + Phosphatidylglycerophosphate (dihexadec-9-enoyl, n-C16:1) [periplasm]
   Genes: WP_087869149.1 or WP_087869362.1

64. Phosphatidylglycerophosphate transport via ABC system (n-C18:0, periplasm)
   ATP [cytosol] + H2O [cytosol] + Phosphatidylglycerophosphate (dioctadecanoyl, n-C18:0) [cytosol] -> ADP [cytosol] + H+ [cytosol] + Phosphate [cytosol] + Phosphatidylglycerophosphate (dioctadecanoyl, n-C18:0) [periplasm]
   Genes: WP_087869149.1 or WP_087869362.1

65. Phosphatidylglycerophosphate transport via ABC system (n-C18:1, periplasm)
   ATP [cytosol] + H2O [cytosol] + Phosphatidylglycerophosphate (dioctadec-11-enoyl, n-C18:1) [cytosol] -> ADP [cytosol] + H+ [cytosol] + Phosphate [cytosol] + Phosphatidylglycerophosphate (dioctadec-11-enoyl, n-C18:1) [periplasm]
   Genes: WP_087869149.1 or WP_087869362.1

66. Na+/Propionate symporter (periplasm)
   Sodium [periplasm] + Propionate (n-C3:0) [periplasm] -> Sodium [cytosol] + Propionate (n-C3:0) [cytosol]

67. 3-phenylpropionate transport via proton symport, reversible (periplasm)
   H+ [periplasm] + Phenylpropanoate [periplasm] <-> H+ [cytosol] + Phenylpropanoate [cytosol]
   Genes: WP_087868260.1

68. L-Prolinylglycine (Pro-Gly) transport via ABC system (periplasm)
   ATP [cytosol] + H2O [cytosol] + L-Prolinylglycine [periplasm] -> ADP [cytosol] + H+ [cytosol] + Phosphate [cytosol] + L-Prolinylglycine [cytosol]

69. Putrescine transport via ABC system (periplasm), EC 3.6.3.31
   ATP [cytosol] + H2O [cytosol] + Putrescine [periplasm] -> ADP [cytosol] + H+ [cytosol] + Phosphate [cytosol] + Putrescine [cytosol]
   Genes: WP_087868536.1

70. Salmochelin S4 transport via ABC system periplasm
   ATP [cytosol] + H2O [cytosol] + Salmochelin-S4 [cytosol] -> ADP [cytosol] + H+ [cytosol] + Phosphate [cytosol] + Salmochelin-S4 [periplasm]

71. D Tartrate facilitated transport periplasm
   D-tartrate [periplasm] <-> D-tartrate [cytosol]

72. Zinc transport out via antiport (periplasm)
   Zinc [cytosol] + H+ [periplasm] + Potassium [periplasm] -> H+ [cytosol] + Potassium [cytosol] + Zinc [periplasm]
   Genes: (WP_087868501.1 and WP_087869780.1 and WP_087870808.1 and WP_087870809.1) or (WP_087868501.1 and WP_087869894.1 and WP_087869900.1 and WP_087869901.1)

73. D-arabinose transport via proton symport (periplasm)
   H+ [periplasm] + D Arabinose [periplasm] -> H+ [cytosol] + D Arabinose [cytosol]
   Genes: WP_087871268.1

74. D-arabinose transport via proton antiport (periplasm)
   H+ [periplasm] + D Arabinose [cytosol] -> H+ [cytosol] + D Arabinose [periplasm]

75. Iron (II) transport via ABC system (GTP) (periplasm)
   GTP [cytosol] + H2O [cytosol] + Fe2+ [periplasm] -> Fe2+ [cytosol] + GDP [cytosol] + H+ [cytosol] + Phosphate [cytosol]
   Genes: WP_087868197.1

76. Iron(II) transport out via antiport (periplasm)
   Fe2+ [cytosol] + H+ [periplasm] + Potassium [periplasm] -> H+ [cytosol] + Potassium [cytosol] + Fe2+ [periplasm]
   Genes: (WP_087868501.1 and WP_087869780.1 and WP_087870808.1 and WP_087870809.1) or (WP_087868501.1 and WP_087869894.1 and WP_087869900.1 and WP_087869901.1)

Genes: WP_087870116.1, WP_087868501.1, WP_087869780.1, WP_087870808.1, WP_087870809.1, WP_087869894.1, WP_087869900.1, WP_087869901.1, WP_087868739.1, WP_087871268.1, WP_087868197.1, WP_087869538.1, WP_087871287.1, WP_087868985.1, WP_087869149.1, WP_087869362.1, WP_087868260.1, WP_087868536.1